One subsystem of Path2Models BMID000000141102, a genome-scale metabolic model of Pelotomaculum thermopropionicum (strain DSM 13744 / JCM 10971 / SI): 9 reactions and 7 genes.
The model assigns no subsystems; reactions are grouped by the KEGG pathway of their KEGG reaction, so a group may be only a fragment of its pathway. Arrows are two-way because the pipeline did not curate directions.

1. 4-hydroxy-3-polyprenylbenzoate carboxy-lyase, EC 4.1.1.-
   H(+) + 4-Hydroxy-3-polyprenylbenzoate ⇌ CO(2) + 2-Polyprenylphenol  (intracellular)
   Genes: PTH_0896 or PTH_1438
   KEGG R04985

2. 3-octaprenyl-4-hydroxybenzoate carboxy-lyase, EC 4.1.1.-
   H(+) + 4-hydroxy-3-octaprenylbenzoate ⇌ CO(2) + 2-octaprenylphenol  (intracellular)
   Genes: PTH_0896 or PTH_1438
   KEGG R04986

3. R06859, EC 2.1.1.163
   H(+) + Phylloquinone + S-adenosyl-L-homocysteine ⇌ S-adenosyl-L-methionine + demethylphylloquinone  (intracellular)
   Genes: PTH_1439
   KEGG R06859

4. S-adenosyl-L-methione:demethylmenaquinone methyltransferase, EC 2.1.1.163
   H(+) + S-adenosyl-L-homocysteine + Menaquinone ⇌ S-adenosyl-L-methionine + 2-Demethylmenaquinone  (intracellular)
   Genes: PTH_1439
   KEGG R04993

5. R08774, EC 2.1.1.201
   S-adenosyl-L-homocysteine + 2-Polyprenyl-3-methyl-6-methoxy-1,4-benzoquinone ⇌ S-adenosyl-L-methionine + 2-Polyprenyl-6-methoxy-1,4-benzoquinone  (intracellular)
   Genes: PTH_1439
   KEGG R08774

6. methyltransferase, EC 2.1.1.163, 2.1.1.201
   H(+) + S-adenosyl-L-homocysteine + 2-Octaprenyl-3-methyl-6-methoxy-1,4-benzoquinone ⇌ S-adenosyl-L-methionine + 6-methoxy-2-octaprenyl-1,4-benzoquinone  (intracellular)
   Genes: PTH_1439
   KEGG R04990

7. L-tyrosine:2-oxoglutarate aminotransferase, EC 2.6.1.1, 2.6.1.5, 2.6.1.57, 2.6.1.9
   2-oxoglutarate + L-tyrosine zwitterion ⇌ 3-(4-hydroxyphenyl)pyruvate + L-glutamate  (intracellular)
   Genes: PTH_1421 or PTH_1798 or PTH_2537
   KEGG R00734

8. Polyisopentenylpyrolinate:4-hydroxybenzoate nonaprenyltransferase, EC 2.5.1.-, 2.5.1.39
   H(+) + diphosphate(3-) + 4-Hydroxy-3-polyprenylbenzoate ⇌ 4-hydroxybenzoate + all-trans-Polyprenyl diphosphate  (intracellular)
   Genes: PTH_1437
   KEGG R05000

9. all-trans-octaprenyl-diphosphate:4-hydroxybenzoate 3-octaprenyltransferase, EC 2.5.1.-, 2.5.1.39
   4-hydroxybenzoate + all-trans-Octaprenyl diphosphate ⇌ diphosphate(3-) + 4-hydroxy-3-octaprenylbenzoate  (intracellular)
   Genes: PTH_1437
   KEGG R05615

Subsystem: Ubiquinone and other terpenoid-quinone biosynthesis